Organism: Corynebacterium kroppenstedtii DSM 44385. Proteins placed by automatic annotation (unreviewed entries).

Sub-pathway: FMN from riboflavin (ATP route)
Step 1 of 1: riboflavin kinase (EC 2.7.1.26); FAD synthase (EC 2.7.7.2). Genes: ckrop_1136 (C4LJ76)
  riboflavin + ATP = FMN + ADP + H(+) [RHEA:14357]
  FMN + ATP + H(+) = FAD + diphosphate [RHEA:17237]

Pathway: FMN biosynthesis (cofactor biosynthesis) in Corynebacterium kroppenstedtii DSM 44385.
